A KEGG organism pathway
Organism: Bradyrhizobium lupini (Prokaryotes > Bacteria > Alphaproteobacteria > Bradyrhizobium)
Projected from a reference pathway through KEGG orthologs, so not all of it need apply to this organism.
Only part of this genome's gene assignments is listed here.

[Reactions]
  Malonyl-[acp] methyl ester => 3-Ketoglutaryl-[acp] methyl ester. Malonyl-[acp] methyl ester + Malonyl-[acyl-carrier protein] <=> 3-Ketoglutaryl-[acp] methyl ester + CO2 + Acyl-carrier protein (R10115, EC 2.3.1.179, 2.3.1.41). Catalysed by 3-oxoacyl-[acyl-carrier-protein] synthase I: fabB (AB3L03_16940); 3-oxoacyl-[acyl-carrier-protein] synthase II: fabF (AB3L03_09070).
  Enoylglutaryl-[acp] methyl ester => Glutaryl-[acp] methyl ester. Enoylglutaryl-[acp] methyl ester + NADPH + H+ <=> Glutaryl-[acp] methyl ester + NADP+ (R10118, EC 1.3.1.10). Catalysed by enoyl-[acyl-carrier protein] reductase I: fabI (AB3L03_08480), fabI (AB3L03_16935), fabI (AB3L03_28360).
  Glutaryl-[acp] methyl ester => 3-Ketopimeloyl-[acp] methyl ester. Glutaryl-[acp] methyl ester + Malonyl-[acyl-carrier protein] <=> 3-Ketopimeloyl-[acp] methyl ester + CO2 + Acyl-carrier protein (R10119, EC 2.3.1.179, 2.3.1.41). Catalysed by 3-oxoacyl-[acyl-carrier-protein] synthase I: fabB; 3-oxoacyl-[acyl-carrier-protein] synthase II: fabF.
  Enoylpimeloyl-[acp] methyl ester => Pimeloyl-[acyl-carrier protein] methyl ester. Enoylpimeloyl-[acp] methyl ester + NADPH + H+ <=> Pimeloyl-[acyl-carrier protein] methyl ester + NADP+ (R10122, EC 1.3.1.10). Catalysed by enoyl-[acyl-carrier protein] reductase I: fabI.
  7,8-Diaminononanoate => Dethiobiotin. ATP + 7,8-Diaminononanoate + CO2 <=> ADP + Orthophosphate + Dethiobiotin (R03182, EC 6.3.3.3). Catalysed by dethiobiotin synthetase: bioD (AB3L03_12250).
  8-Amino-7-(carboxyamino)nonanoate => Dethiobiotin. 8-Amino-7-(carboxyamino)nonanoate + ATP <=> Dethiobiotin + ADP + Orthophosphate (R12934, EC 6.3.3.3). Catalysed by dethiobiotin synthetase: bioD.
  Biotin => Biotinyl-5'-AMP. ATP + Biotin <=> Diphosphate + Biotinyl-5'-AMP (R01074, EC 6.3.4.15). Catalysed by BirA family transcriptional regulator, biotin operon repressor / biotin---[acetyl-CoA-carboxylase] ligase: AB3L03_36005.
  Biotinyl-5'-AMP => Holo-[carboxylase]. Biotinyl-5'-AMP + Apo-[carboxylase] <=> AMP + Holo-[carboxylase] (R05145, EC 6.3.4.15). Catalysed by BirA family transcriptional regulator, biotin operon repressor / biotin---[acetyl-CoA-carboxylase] ligase: AB3L03_36005.

Name of this pathway: Biotin metabolism - Bradyrhizobium lupini
KEGG pathway blup00780
Class: Metabolism > Metabolism of cofactors and vitamins
